# A0A8I6A8H1
Organism: Rattus norvegicus (translated from human by orthology)
Evidence: text mining, prediction, high-throughput screens or automatic expansion of pathway diagrams; not curated as such by hand
Identifier: A0A8I6A8H1

Text-mined or predicted regulation:
- Transcription factors without a cited paper, each regulates transcription of A0A8I6A8H1: A0A8I5ZMQ8 [PAZAR, DoRothEA confidence D]